Organism: Haematobacter massiliensis OT1, genome GCF_004328555.1 (Alphaproteobacteria); 22 of 26 orthologous groups of one pathway present.

- AlaS, Alanyl-tRNA synthetase (COG0013; EC 6.1.1.7): HmaOT1_RS08570 (WP_035705981.1, 885 aa)
  tRNA(Ala) + L-alanine + ATP = L-alanyl-tRNA(Ala) + AMP + diphosphate
- ArgS, Arginyl-tRNA synthetase (COG0018; EC 6.1.1.19): HmaOT1_RS11490 (WP_035708695.1, 581 aa)
  tRNA(Arg) + L-arginine + ATP = L-arginyl-tRNA(Arg) + AMP + diphosphate
- AspS, Aspartyl-tRNA synthetase (COG0173; EC 6.1.1.12): HmaOT1_RS03370 (WP_035707712.1, 590 aa)
  tRNA(Asp) + L-aspartate + ATP = L-aspartyl-tRNA(Asp) + AMP + diphosphate
- CysS, Cysteinyl-tRNA synthetase (COG0215; EC 6.1.1.16): HmaOT1_RS06480 (WP_035712870.1, 456 aa)
  tRNA(Cys) + L-cysteine + ATP = L-cysteinyl-tRNA(Cys) + AMP + diphosphate
- GatA, Asp-tRNAAsn/Glu-tRNAGln amidotransferase A subunit or related amidase (COG0154; EC 6.3.5.7): HmaOT1_RS05925 (WP_035713114.1, 445 aa), HmaOT1_RS07095 (WP_088217162.1, 485 aa), HmaOT1_RS11190 (WP_035708631.1, 495 aa), HmaOT1_RS15050 (WP_035710326.1, 462 aa), HmaOT1_RS16560 (WP_131389765.1, 481 aa)
  L-glutamyl-tRNA(Gln) + L-glutamine + ATP + H2O = L-glutaminyl-tRNA(Gln) + L-glutamate + ADP + phosphate + H(+)
- GatB, Asp-tRNAAsn/Glu-tRNAGln amidotransferase B subunit (COG0064): HmaOT1_RS04405 (WP_035708126.1, 503 aa)
- GatC, Asp-tRNAAsn/Glu-tRNAGln amidotransferase C subunit (COG0721): HmaOT1_RS11185 (WP_035708629.1, 95 aa)
- GlyS, Glycyl-tRNA synthetase beta subunit (COG0751; EC 6.1.1.14): HmaOT1_RS04680 (WP_035713268.1, 714 aa)
  tRNA(Gly) + glycine + ATP = glycyl-tRNA(Gly) + AMP + diphosphate
- GlyQ, Glycyl-tRNA synthetase alpha subunit (COG0752; EC 6.1.1.14): HmaOT1_RS04670 (WP_035713264.1, 309 aa)
  tRNA(Gly) + glycine + ATP = glycyl-tRNA(Gly) + AMP + diphosphate
- HisS, Histidyl-tRNA synthetase (COG0124; EC 6.1.1.21): HmaOT1_RS12865 (WP_035709284.1, 500 aa)
  tRNA(His) + L-histidine + ATP = L-histidyl-tRNA(His) + AMP + diphosphate + H(+)
- IleS, Isoleucyl-tRNA synthetase (COG0060; EC 6.1.1.5): HmaOT1_RS03020 (WP_035707571.1, 974 aa)
  tRNA(Ile) + L-isoleucine + ATP = L-isoleucyl-tRNA(Ile) + AMP + diphosphate
- LeuS, Leucyl-tRNA synthetase (COG0495; EC 6.1.1.4): HmaOT1_RS01865 (WP_035712571.1, 845 aa)
  tRNA(Leu) + L-leucine + ATP = L-leucyl-tRNA(Leu) + AMP + diphosphate
- LysS, Lysyl-tRNA synthetase (class I) (COG1384; EC 6.1.1.6): HmaOT1_RS02980 (WP_035707554.1, 525 aa)
  tRNA(Lys) + L-lysine + ATP = L-lysyl-tRNA(Lys) + AMP + diphosphate
- MetG, Methionyl-tRNA synthetase (COG0143; EC 6.1.1.10): HmaOT1_RS04160 (WP_035708041.1, 572 aa)
  tRNA(Met) + L-methionine + ATP = L-methionyl-tRNA(Met) + AMP + diphosphate
- PheS, Phenylalanyl-tRNA synthetase alpha subunit (COG0016; EC 6.1.1.20): HmaOT1_RS13690 (WP_051911248.1, 360 aa)
  tRNA(Phe) + L-phenylalanine + ATP = L-phenylalanyl-tRNA(Phe) + AMP + diphosphate + H(+)
- PheT, Phenylalanyl-tRNA synthetase beta subunit (COG0072; EC 6.1.1.20): HmaOT1_RS13680 (WP_035712425.1, 801 aa)
  tRNA(Phe) + L-phenylalanine + ATP = L-phenylalanyl-tRNA(Phe) + AMP + diphosphate + H(+)
- ProS, Prolyl-tRNA synthetase (COG0442; EC 6.1.1.15): HmaOT1_RS08640 (WP_035706015.1, 446 aa)
  tRNA(Pro) + L-proline + ATP = L-prolyl-tRNA(Pro) + AMP + diphosphate
- SerS, Seryl-tRNA synthetase (COG0172; EC 6.1.1.11): HmaOT1_RS09780 (WP_035707053.1, 430 aa)
  (1) tRNA(Ser) + L-serine + ATP = L-seryl-tRNA(Ser) + AMP + diphosphate + H(+). (2) tRNA(Sec) + L-serine + ATP = L-seryl-tRNA(Sec) + AMP + diphosphate + H(+)
- TrpS, Tryptophanyl-tRNA synthetase (COG0180; EC 6.1.1.2): HmaOT1_RS08900 (WP_035706148.1, 346 aa)
  tRNA(Trp) + L-tryptophan + ATP = L-tryptophyl-tRNA(Trp) + AMP + diphosphate + H(+)
- TyrS, Tyrosyl-tRNA synthetase (COG0162; EC 6.1.1.1): HmaOT1_RS11155 (WP_035708625.1, 416 aa)
  tRNA(Tyr) + L-tyrosine + ATP = L-tyrosyl-tRNA(Tyr) + AMP + diphosphate + H(+)
- ThrS, Threonyl-tRNA synthetase (COG0441; EC 6.1.1.3): HmaOT1_RS09590 (WP_088217144.1, 654 aa)
  tRNA(Thr) + L-threonine + ATP = L-threonyl-tRNA(Thr) + AMP + diphosphate + H(+)
- ValS, Valyl-tRNA synthetase (COG0525; EC 6.1.1.9): HmaOT1_RS09345 (WP_131389499.1, 981 aa)
  tRNA(Val) + L-valine + ATP = L-valyl-tRNA(Val) + AMP + diphosphate
Not found in this genome: AsnS (COG0017), GRS1 (COG0423), LysU (COG1190), SepRS (COG2024)

Pathway or system: Aminoacyl-tRNA synthetases.
